EMBL GEMs Amycolatopsis australiensis DSM 44671: Murein Biosynthesis
Organism: Amycolatopsis australiensis DSM 44671
10 reactions and 6 genes.
The model file names no subsystems; reactions are grouped by the subsystem or pathway that their identifiers have in BiGG, VMH, KEGG or MetaCyc, so a group may be only a fragment of its pathway.

1. Murein D,D-carboxypeptidase (murein5p3p) (periplasm), EC 3.4.16.4
   H2O + Two linked disacharide pentapeptide and tripeptide murein units (uncrosslinked, middle of chain) → D-Alanine + Two linked disacharide tetrapeptide and tripeptide murein units (uncrosslinked, middle of chain)  (periplasm)
   Genes: WP_072479182.1 or WP_084743190.1

2. Murein polymerizing transglycosylase
   2 Undecaprenyl-diphospho-N-acetylmuramoyl-(N-acetylglucosamine)-L-ala-D-glu-meso-2,6-diaminopimeloyl-D-ala-D-ala [cytosol] → 2 H+ [cytosol] + 2 Undecaprenyl diphosphate [cytosol] + Two linked disacharide pentapeptide murein units (uncrosslinked, middle of chain) [periplasm]
   Genes: WP_072475755.1 or WP_084742774.1 or (WP_072475755.1 and WP_072478026.1)

3. Murein crosslinking transpeptidase 1A:(A2pm->D-ala) (periplasm)
   Two linked disacharide pentapeptide murein units (uncrosslinked, middle of chain) → D-Alanine + Two disacharide linked murein units, pentapeptide crosslinked tetrapeptide (A2pm->D-ala) (middle of chain)  (periplasm)
   Genes: WP_072475294.1 or WP_072475755.1

4. Murein D,D-carboxypeptidase (murein5px4p) (periplasm), EC 3.4.16.4
   H2O + Two disacharide linked murein units, pentapeptide crosslinked tetrapeptide (A2pm->D-ala) (middle of chain) → D-Alanine + Two disacharide linked murein units, tetrapeptide corsslinked tetrapeptide (A2pm->D-ala) (middle of chain)  (periplasm)
   Genes: WP_072479182.1 or WP_084743190.1

5. Murein crosslinking transpeptidase 1B:(A2pm->A2pm) (periplasm)
   Two linked disacharide pentapeptide murein units (uncrosslinked, middle of chain) → D-Alanyl-D-alanine + Two disacharide linked murein units, pentapeptide corsslinked tripeptide (A2pm->A2pm) (middle of chain)  (periplasm)
   Genes: WP_072475294.1 or WP_072475755.1

6. Murein D,D-carboxypeptidase (murein5p5p) (periplasm), EC 3.4.16.4
   H2O + Two linked disacharide pentapeptide murein units (uncrosslinked, middle of chain) → D-Alanine + Two linked disacharide pentapeptide and tetrapeptide murein units (uncrosslinked, middle of chain)  (periplasm)
   Genes: WP_072479182.1 or WP_084743190.1

7. Murein D,D-carboxypeptidase (murein5p4p) (periplasm), EC 3.4.16.4
   H2O + Two linked disacharide pentapeptide and tetrapeptide murein units (uncrosslinked, middle of chain) → D-Alanine + Two linked disacharide tetrapeptide murein units (uncrosslinked, middle of chain)  (periplasm)
   Genes: WP_072479182.1 or WP_084743190.1

8. Murein polymerizing transglycosylase 2 (three linked units)
   Undecaprenyl-diphospho-N-acetylmuramoyl-(N-acetylglucosamine)-L-ala-D-glu-meso-2,6-diaminopimeloyl-D-ala-D-ala [cytosol] + Two linked disacharide pentapeptide murein units (uncrosslinked, middle of chain) [periplasm] → H+ [cytosol] + Undecaprenyl diphosphate [cytosol] + Three linked disacharide pentapeptide murein units (uncrosslinked, middle of chain) [periplasm]
   Genes: WP_072475755.1 or (WP_072475755.1 and WP_072478026.1)

9. Murein crosslinking transpeptidase 1A:(A2pm->D-ala) (periplasm)
   Three linked disacharide pentapeptide murein units (uncrosslinked, middle of chain) → 2 D-Alanine + Three disacharide linked murein units (pentapeptide crosslinked tetrapeptide (A2pm->D-ala) tetrapeptide corsslinked tetrapeptide (A2pm->D-ala)) (middle of chain)  (periplasm)
   Genes: WP_072475294.1 or WP_072475755.1

10. Murein D,D-carboxypeptidase (murein5px4px4p) (periplasm), EC 3.4.16.4
   H2O + Three disacharide linked murein units (pentapeptide crosslinked tetrapeptide (A2pm->D-ala) tetrapeptide corsslinked tetrapeptide (A2pm->D-ala)) (middle of chain) → D-Alanine + Three disacharide linked murein units (tetrapeptide crosslinked tetrapeptide (A2pm->D-ala) & tetrapeptide corsslinked tetrapeptide (A2pm->D-ala)) (middle of chain)  (periplasm)
   Genes: WP_072479182.1 or WP_084743190.1